Gut microbiome atlas model msp_0870: Reactions with no subsystem (part 1 of 3)
Organism: unclassified Barnesiellaceae (metagenomic species pangenome msp_0870)
485 reactions.

1. Acetamide amidohydrolase, EC 3.5.1.4
   H2O + Acetamide => NH3 + Acetate  (cytosol)

2. D-Glucose-6-phosphate ketol-isomerase, EC 5.3.1.9
   D-glucose-6-phosphate <=> D-fructose-6-phosphate  (cytosol)

3. Pyrophosphate:D-fructose-6-phosphate 1-phosphotransferase, EC 2.7.1.90
   PPi + D-fructose-6-phosphate => Phosphate + H+ + D-fructose-1,6-bisphosphate  (cytosol)

4. CTP:D-fructose-6-phosphate 1-phosphotransferase, EC 2.7.1.11
   CTP + D-fructose-6-phosphate => CDP + D-fructose-1,6-bisphosphate  (cytosol)

5. CTP:pyruvate O2-phosphotransferase, EC 2.7.1.40
   Phosphoenolpyruvate + CDP => Pyruvate + CTP  (cytosol)

6. L-2,4-Diaminobutanoate:pyruvate aminotransferase, EC 2.6.1.46
   Pyruvate + L-2,4-Diaminobutyrate <=> L-Alanine + L-Aspartate4-semialdehyde  (cytosol)

7. N-Acetylmuramoyl-Ala amidohydrolase, EC 3.5.1.28
   H2O + N-Acetylmuramoyl-Ala <=> L-Alanine + N-Acetyl-D-muramoate  (cytosol)

8. N-Acetylmuramoyl-Ala amidohydrolase, EC 3.5.1.28
   H2O + N-Acetylmuramoyl-Ala <=> L-Alanine + N-Acetylmuramate  (cytosol)

9. Biomass_Bacteria
   54.613 H2O + 59.98 ATP + 0.001787 NAD + 4.5e-05 NADH + 0.000335 NADPH + 0.000112 NADP + 0.000168 CoA + 0.01128 NH3 + 0.000223 FAD + 0.000223 Pyridoxal phosphate + 0.000223 S-Adenosyl-L-methionine + 0.000279 Acetyl-CoA + 0.2557 L-Glutamate + 0.000223 Heme + 0.003008 Mn2+ + 0.5953 Glycine + 0.003008 Zn2+ + 0.4991 L-Alanine + 0.2091 GTP + 0.3334 L-Lysine + 0.2342 L-Aspartate + 0.000223 GSH + 0.00376 Sulfate + 0.2874 L-Arginine + 0.1298 CTP + 0.2557 L-Glutamine + 0.2097 L-Serine + 0.000223 TPP + 0.003008 Cu2+ + 0.1493 L-Methionine + 0.1401 UTP + 0.004512 Ca2+ + 0.05523 L-Tryptophan + 0.18 L-Phenylalanine + 0.134 L-Tyrosine + 3.1e-05 Malonyl-CoA + 9.8e-05 Succinyl-CoA + 0.08899 L-Cysteine + 0.000223 Tetrahydrofolate + 0.004512 Cl- + 0.4378 L-Leucine + 0.02481 dATP + 0.03327 Putrescine + 0.0921 L-Histidine + 0.000223 5-10-Methylenetetrahydrofolate + 0.2148 L-Proline + 0.2342 L-Asparagine + 0.003008 Co2+ + 0.4119 L-Valine + 0.2465 L-Threonine + 0.000223 10-Formyltetrahydrofolate + 0.000223 Chorismate + 0.000223 Riboflavin + 0.02561 dGTP + 0.007519 Mg + 0.006744 Spermidine + 0.2823 L-Isoleucine + 0.000223 5-Methyltetrahydrofolate + 0.02561 dCTP + 0.02481 TTP + 0.000223 Siroheme + 5.5e-05 Bactoprenyl diphosphate + 0.006767 Fe2+ + 0.006767 fe3 + 0.001345 two linked disacharide tripeptide murein units (uncrosslinked, middle of chain) + 0.000605 two disacharide linked murein units, tripeptide crosslinked tetrapeptide (A2pm->D-ala) (middle of chain) + 0.005381 two linked disacharide tetrapeptide murein units (uncrosslinked, middle of chain) + 0.005448 two disacharide linked murein units, tetrapeptide corsslinked tetrapeptide (A2pm->D-ala) (middle of chain) + 0.000673 three disacharide linked murein units (tetrapeptide crosslinked tetrapeptide (A2pm->D-ala) & tetrapeptide corsslinked tetrapeptide (A2pm->D-ala)) (middle of chain) => 59.81 ADP + 58.8062 Phosphate + 0.7498 PPi + 59.81 H+ + Biomass  (cytosol)

10. rxn05938, EC 1.2.7.1
   CoA + Pyruvate + Oxidizedferredoxin => CO2 + Acetyl-CoA + H+ + Reducedferredoxin  (cytosol)

11. Acetyl-CoA:maltose O-acetyltransferase, EC 2.3.1.79
   Acetyl-CoA + Maltose => CoA + Acetyl-maltose  (cytosol)

12. dTDP-4-acetamido-4,6-dideoxy-D-glucose:2-oxoglutarate, EC 2.6.1.33
   CoA + 2-Oxoglutarate + H+ + dTDP-4-acetamido-4,6-dideoxy-D-glucose <=> Acetyl-CoA + L-Glutamate + dTDP-4-oxo-6-deoxy-D-glucose  (cytosol)

13. Acetyl-CoA:chloramphenicol O3-acetyltransferase, EC 2.3.1.28
   Acetyl-CoA + Chloramphenicol => CoA + Chloramphenicol 3-acetate  (cytosol)

14. KAS8, EC 2.3.1.41
   14 NADPH + Acetyl-CoA + 20 H+ + 7 Malonyl-CoA => 6 H2O + 14 NADP + 8 CoA + 7 CO2 + Palmitate  (cytosol)

15. b-ketoacyl synthetase (n-C14:0), EC 2.3.1.41
   12 NADPH + Acetyl-CoA + 17 H+ + 6 Malonyl-CoA => 5 H2O + 12 NADP + 7 CoA + 6 CO2 + Myristic acid  (cytosol)

16. Acetyl-CoA:2-deoxystreptamine-antibiotic N3'-acetyltransferase, EC 2.3.1.81
   Acetyl-CoA + 2-Deoxystreptamine antibiotic => CoA + N3'-Acetyl-2-deoxystreptamine antibiotic  (cytosol)

17. Acetyl-CoA:carbon-dioxide ligase (ADP-forming), EC 6.4.1.2
   Acetyl-CoA + Carboxybiotin-carboxyl-carrier protein => Malonyl-CoA + Holo-[carboxylase]  (cytosol)

18. KAS1, EC 2.3.1.41
   10 NADPH + 14 H+ + 5 Malonyl-CoA + Isobutyryl-CoA => 4 H2O + 10 NADP + 6 CoA + 5 CO2 + fa1  (cytosol)

19. FACOAL140(ISO), EC 6.2.1.3
   ATP + CoA + H+ + fa1 => PPi + AMP + fa1coa  (cytosol)

20. G3POA_BS, EC 2.3.1.15
   Glycerol-3-phosphate + 0.1 Palmitoyl-CoA + 0.03 strcoa + 0.03 Myristoyl-CoA + 0.07 fa11coa + 0.17 fa12coa + 0.01 fa1coa + 0.2 fa3coa + 0.34 fa4coa + 0.05 fa6coa <=> CoA + 0.01 1ag3p_BS  (cytosol)

21. glycerol-3-phosphate O-acyltransferase, EC 2.3.1.15
   Glycerol-3-phosphate + 0.1 Palmitoyl-CoA + 0.03 strcoa + 0.03 Myristoyl-CoA + 0.07 Iso-C17:0 CoA + 0.17 Anteiso-C17:0 CoA + 0.01 Iso-C14:0 CoA + 0.2 Iso-C15:0 CoA + 0.34 Anteiso-C15:0 CoA + 0.05 Iso-C16:0 CoA <=> CoA + 0.01 1ag3p_BS  (cytosol)

22. isotetradecanoyl-glycerol-3-phosphate O-acyltransferase, EC 2.3.1.15
   Glycerol-3-phosphate + fa1coa => CoA + 1-isotetradecanoyl-sn-glycerol 3-phosphate  (cytosol)

23. isotetradecanoyl-1-acylglycerol-3-phosphate O-acyltransferase, EC 2.3.1.51
   fa1coa + 1-isotetradecanoyl-sn-glycerol 3-phosphate => CoA + 1,2-diisotetradecanoyl-sn-glycerol 3-phosphate  (cytosol)

24. isotetradecanoyl-phosphatidate cytidylyltransferase, EC 2.7.7.41
   CTP + 1,2-diisotetradecanoyl-sn-glycerol 3-phosphate <=> PPi + CDP-1,2-diisotetradecanoylglycerol  (cytosol)

25. isotetradecanoyl-CDPdiacylglycerol-serine O-phosphatidyltransferase, EC 2.7.8.8
   L-Serine + CDP-1,2-diisotetradecanoylglycerol => CMP + H+ + Diisotetradecanoylphosphatidylserine  (cytosol)

26. fatty-acid--CoA ligase (Iso-C14:0), EC 6.2.1.3
   ATP + CoA + H+ + fa1 => PPi + AMP + Iso-C14:0 CoA  (cytosol)

27. KAS11, EC 2.3.1.41
   12 NADPH + 17 H+ + 6 Malonyl-CoA + Isovaleryl-CoA => 5 H2O + 12 NADP + 7 CoA + 6 CO2 + fa11  (cytosol)

28. FACOAL170(ISO), EC 6.2.1.3
   ATP + CoA + H+ + fa11 => PPi + AMP + fa11coa  (cytosol)

29. isoheptadecanoyl-glycerol-3-phosphate O-acyltransferase, EC 2.3.1.15
   Glycerol-3-phosphate + fa11coa => CoA + 1-isoheptadecanoyl-sn-glycerol 3-phosphate  (cytosol)

30. isoheptadecanoyl-1-acylglycerol-3-phosphate O-acyltransferase, EC 2.3.1.51
   fa11coa + 1-isoheptadecanoyl-sn-glycerol 3-phosphate => CoA + 1,2-diisoheptadecanoyl-sn-glycerol 3-phosphate  (cytosol)

31. isoheptadecanoyl-phosphatidate cytidylyltransferase, EC 2.7.7.41
   CTP + 1,2-diisoheptadecanoyl-sn-glycerol 3-phosphate <=> PPi + CDP-1,2-diisoheptadecanoylglycerol  (cytosol)

32. isoheptadecanoyl-CDPdiacylglycerol-serine O-phosphatidyltransferase, EC 2.7.8.8
   L-Serine + CDP-1,2-diisoheptadecanoylglycerol => CMP + H+ + Diisoheptadecanoylphosphatidylserine  (cytosol)

33. fatty-acid--CoA ligase (Iso-C17:0), EC 6.2.1.3
   ATP + CoA + H+ + fa11 => PPi + AMP + Iso-C17:0 CoA  (cytosol)

34. KAS12, EC 2.3.1.41
   12 NADPH + 17 H+ + 6 Malonyl-CoA + 2-Methylbutyryl-CoA => 5 H2O + 12 NADP + 7 CoA + 6 CO2 + fa12  (cytosol)

35. FACOAL170(anteiso), EC 6.2.1.3
   ATP + CoA + H+ + fa12 => PPi + AMP + fa12coa  (cytosol)

36. anteisoheptadecanoyl-glycerol-3-phosphate O-acyltransferase, EC 2.3.1.15
   Glycerol-3-phosphate + fa12coa => CoA + 1-anteisoheptadecanoyl-sn-glycerol 3-phosphate  (cytosol)

37. anteisoheptadecanoyl-1-acylglycerol-3-phosphate O-acyltransferase, EC 2.3.1.51
   fa12coa + 1-anteisoheptadecanoyl-sn-glycerol 3-phosphate => CoA + 1,2-dianteisoheptadecanoyl-sn-glycerol 3-phosphate  (cytosol)

38. anteisoheptadecanoyl-phosphatidate cytidylyltransferase, EC 2.7.7.41
   CTP + 1,2-dianteisoheptadecanoyl-sn-glycerol 3-phosphate <=> PPi + CDP-1,2-dianteisoheptadecanoylglycerol  (cytosol)

39. anteisoheptadecanoyl-CDPdiacylglycerol-serine O-phosphatidyltransferase, EC 2.7.8.8
   L-Serine + CDP-1,2-dianteisoheptadecanoylglycerol => CMP + H+ + Dianteisoheptadecanoylphosphatidylserine  (cytosol)

40. fatty-acid--CoA ligase (anteiso-C17:0), EC 6.2.1.3
   ATP + CoA + H+ + fa12 => PPi + AMP + Anteiso-C17:0 CoA  (cytosol)

41. KAS3, EC 2.3.1.41
   10 NADPH + 14 H+ + 5 Malonyl-CoA + Isovaleryl-CoA => 4 H2O + 10 NADP + 6 CoA + 5 CO2 + fa3  (cytosol)

42. FACOAL150(ISO), EC 6.2.1.3
   ATP + CoA + H+ + fa3 => PPi + AMP + fa3coa  (cytosol)

43. isopentadecanoyl-glycerol-3-phosphate O-acyltransferase, EC 2.3.1.15
   Glycerol-3-phosphate + fa3coa => CoA + 1-isopentadecanoyl-sn-glycerol 3-phosphate  (cytosol)

44. isopentadecanoyl-1-acylglycerol-3-phosphate O-acyltransferase, EC 2.3.1.51
   fa3coa + 1-isopentadecanoyl-sn-glycerol 3-phosphate => CoA + 1,2-diisopentadecanoyl-sn-glycerol 3-phosphate  (cytosol)

45. isopentadecanoyl-phosphatidate cytidylyltransferase, EC 2.7.7.41
   CTP + 1,2-diisopentadecanoyl-sn-glycerol 3-phosphate <=> PPi + CDP-1,2-diisopentadecanoylglycerol  (cytosol)

46. isopentadecanoyl-CDPdiacylglycerol-serine O-phosphatidyltransferase, EC 2.7.8.8
   L-Serine + CDP-1,2-diisopentadecanoylglycerol => CMP + H+ + Diisopentadecanoylphosphatidylserine  (cytosol)

47. fatty-acid--CoA ligase (Iso-C15:0), EC 6.2.1.3
   ATP + CoA + H+ + fa3 => PPi + AMP + Iso-C15:0 CoA  (cytosol)

48. KAS4, EC 2.3.1.41
   10 NADPH + 14 H+ + 5 Malonyl-CoA + 2-Methylbutyryl-CoA => 4 H2O + 10 NADP + 6 CoA + 5 CO2 + fa4  (cytosol)

49. FACOAL150(anteiso), EC 6.2.1.3
   ATP + CoA + H+ + fa4 => PPi + AMP + fa4coa  (cytosol)

50. anteisopentadecanoyl-glycerol-3-phosphate O-acyltransferase, EC 2.3.1.15
   Glycerol-3-phosphate + fa4coa => CoA + 1-anteisopentadecanoyl-sn-glycerol 3-phosphate  (cytosol)

51. anteisopentadecanoyl-1-acylglycerol-3-phosphate O-acyltransferase, EC 2.3.1.51
   fa4coa + 1-anteisopentadecanoyl-sn-glycerol 3-phosphate => CoA + 1,2-dianteisopentadecanoyl-sn-glycerol 3-phosphate  (cytosol)

52. anteisopentadecanoyl-phosphatidate cytidylyltransferase, EC 2.7.7.41
   CTP + 1,2-dianteisopentadecanoyl-sn-glycerol 3-phosphate <=> PPi + CDP-1,2-dianteisopentadecanoylglycerol  (cytosol)

53. anteisopentadecanoyl-CDPdiacylglycerol-serine O-phosphatidyltransferase, EC 2.7.8.8
   L-Serine + CDP-1,2-dianteisopentadecanoylglycerol => CMP + H+ + Dianteisopentadecanoylphosphatidylserine  (cytosol)

54. fatty-acid--CoA ligase (anteiso-C15:0), EC 6.2.1.3
   ATP + CoA + H+ + fa4 => PPi + AMP + Anteiso-C15:0 CoA  (cytosol)

55. KAS6, EC 2.3.1.41
   12 NADPH + 17 H+ + 6 Malonyl-CoA + Isobutyryl-CoA => 5 H2O + 12 NADP + 7 CoA + 6 CO2 + fa6  (cytosol)

56. FACOAL160(ISO), EC 6.2.1.3
   ATP + CoA + H+ + fa6 => PPi + AMP + fa6coa  (cytosol)

57. isohexadecanoyl-glycerol-3-phosphate O-acyltransferase, EC 2.3.1.15
   Glycerol-3-phosphate + fa6coa => CoA + 1-isohexadecanoyl-sn-glycerol 3-phosphate  (cytosol)

58. isohexadecanoyl-1-acylglycerol-3-phosphate O-acyltransferase, EC 2.3.1.51
   fa6coa + 1-isohexadecanoyl-sn-glycerol 3-phosphate => CoA + 1,2-diisohexadecanoyl-sn-glycerol 3-phosphate  (cytosol)

59. isohexadecanoyl-phosphatidate cytidylyltransferase, EC 2.7.7.41
   CTP + 1,2-diisohexadecanoyl-sn-glycerol 3-phosphate <=> PPi + CDP-1,2-diisohexadecanoylglycerol  (cytosol)

60. isohexadecanoyl-CDPdiacylglycerol-serine O-phosphatidyltransferase, EC 2.7.8.8
   L-Serine + CDP-1,2-diisohexadecanoylglycerol => CMP + H+ + Diisohexadecanoylphosphatidylserine  (cytosol)

61. fatty-acid--CoA ligase (Iso-C16:0), EC 6.2.1.3
   ATP + CoA + H+ + fa6 => PPi + AMP + Iso-C16:0 CoA  (cytosol)

62. b-ketoacyl synthetase (Anteiso-C17:1), EC 2.3.1.41
   11 NADPH + 16 H+ + 6 Malonyl-CoA + 2-Methylbutyryl-CoA <=> 5 H2O + 11 NADP + 7 CoA + 6 CO2 + Fatty acid (Anteiso-C17:1)  (cytosol)

63. fatty-acid--CoA ligase (anteiso-C17:1), EC 6.2.1.3
   ATP + CoA + Fatty acid (Anteiso-C17:1) => PPi + AMP + Anteiso-C17:1 CoA  (cytosol)

64. b-ketoacyl synthetase (n-C18:0), EC 2.3.1.41
   16 NADPH + Acetyl-CoA + 23 H+ + 8 Malonyl-CoA => 7 H2O + 16 NADP + 9 CoA + 8 CO2 + ocdca  (cytosol)

65. fatty-acid-CoA ligase (octadecanoate transport via vectoral Co-A coupling), EC 6.2.1.3
   ATP + CoA + H+ + ocdca => PPi + AMP + strcoa  (cytosol)

66. stearoyl-1-acylglycerol-3-phosphate O-acyltransferase, EC 2.3.1.51
   strcoa + 1-octadecanoyl-sn-glycerol 3-phosphate => CoA + 1,2-dioctadecanoyl-sn-glycerol 3-phosphate  (cytosol)

67. CDP-diacylglycerol synthetase (n-C18:0), EC 2.7.7.41
   CTP + 1,2-dioctadecanoyl-sn-glycerol 3-phosphate <=> PPi + CDP-1,2-dioctadecanoylglycerol  (cytosol)

68. Phosphatidylserine syntase (n-C18:0), EC 2.7.8.8
   L-Serine + CDP-1,2-dioctadecanoylglycerol => CMP + H+ + phosphatidylserine dioctadecanoyl  (cytosol)

69. Phosphatidylserine decarboxylase (n-C18:0), EC 4.1.1.65
   2 H+ + phosphatidylserine dioctadecanoyl <=> CO2 + phosphatidylethanolamine dioctadecanoyl  (cytosol)

70. b-ketoacyl synthetase (n-C18:1), EC 2.3.1.41
   15 NADPH + Acetyl-CoA + 22 H+ + 8 Malonyl-CoA => 7 H2O + 15 NADP + 9 CoA + 8 CO2 + octadecenoate  (cytosol)

71. fatty-acid-CoA ligase (octadecenoate transport via vectoral Co-A coupling), EC 6.2.1.3
   ATP + CoA + H+ + octadecenoate => PPi + AMP + Octadecenoyl-CoA  (cytosol)

72. b-ketoacyl synthetase (Iso-C16:1), EC 2.3.1.41
   11 NADPH + 16 H+ + 6 Malonyl-CoA + Isobutyryl-CoA <=> 5 H2O + 11 NADP + 7 CoA + 6 CO2 + Fatty acid (Iso-C16:1)  (cytosol)

73. fatty-acid--CoA ligase (Iso-C16:1), EC 6.2.1.3
   ATP + CoA + Fatty acid (Iso-C16:1) => PPi + AMP + Iso-C16:1 CoA  (cytosol)

74. b-ketoacyl synthetase (n-C16:1), EC 2.3.1.41
   13 NADPH + Acetyl-CoA + 19 H+ + 7 Malonyl-CoA => 6 H2O + 13 NADP + 8 CoA + 7 CO2 + hexadecenoate  (cytosol)

75. fatty-acid-CoA ligase (hexadecenoate transport via vectoral Co-A coupling), EC 6.2.1.3
   ATP + CoA + H+ + hexadecenoate => PPi + AMP + Hexadecenoyl-CoA  (cytosol)

76. b-ketoacyl synthetase (Iso-C17:1), EC 2.3.1.41
   11 NADPH + 16 H+ + 6 Malonyl-CoA + Isovaleryl-CoA <=> 5 H2O + 11 NADP + 7 CoA + 6 CO2 + Fatty acid (Iso-C17:1)  (cytosol)

77. fatty-acid--CoA ligase (Iso-C17:1), EC 6.2.1.3
   ATP + CoA + Fatty acid (Iso-C17:1) => PPi + AMP + Iso-C17:1 CoA  (cytosol)

78. D-glucose O-acetyltransferase, EC 2.3.1.79
   Acetyl-CoA + D-Glucose => CoA + 6-Acetyl-D-glucose  (cytosol)

79. Spermidine acetyltransferase (N8), EC 2.3.1.57
   Acetyl-CoA + Spermidine => CoA + H+ + N8-Acetylspermidine  (cytosol)

80. Spermidine acetyltransferase (spermine), EC 2.3.1.57
   2 Acetyl-CoA + Spermine => 2 CoA + 2 H+ + N1,N12-Diacetylspermine  (cytosol)

81. acetyl-CoA:phosphinothricin N-acetyltransferase, EC 2.3.1.183
   Acetyl-CoA + Phosphinothricin <=> CoA + N-Acetylphinothricin  (cytosol)

82. 10-Formyltetrahydrofolate:L-glutamate ligase (ADP-forming), EC 6.3.2.12, 6.3.2.17
   ATP + L-Glutamate + 10-Formyltetrahydrofolate => ADP + Phosphate + H+ + 10-Formyl-THF-L-glutamate  (cytosol)

83. 10-Formyltetrahydrofolyl L-glutamate:L-glutamate gamma-ligase, EC 6.3.2.17
   ATP + L-Glutamate + 10-Formyl-THF-L-glutamate => ADP + Phosphate + H+ + 10-Formyl-THF-polyglutamate  (cytosol)

84. 4-Hydroxy-L-glutamate:2-oxoglutarate aminotransferase, EC 2.6.1.23, 2.6.1.1
   2-Oxoglutarate + 4-Hydroxy-L-glutamate <=> L-Glutamate + 4-Hydroxy-2-oxoglutarate  (cytosol)

85. rxn04286
   dTDP-4-oxo-6-deoxy-D-glucose <=> dTDP-3-oxo-6-deoxy-D-glucose  (cytosol)

86. Ferredoxin:NADP+ oxidoreductase, EC 1.18.1.2
   NADP + H+ + Reducedferredoxin <=> NADPH + Oxidizedferredoxin  (cytosol)

87. Reduced ferredoxin:H+ oxidoreductase, EC 1.12.7.2
   2 Oxidizedferredoxin + H2 => 2 H+ + 2 Reducedferredoxin  (cytosol)

88. 2-oxoglutarate synthase (rev), EC 1.2.7.3
   CO2 + H+ + Succinyl-CoA + Reducedferredoxin <=> CoA + 2-Oxoglutarate + Oxidizedferredoxin  (cytosol)

89. rxn11732, EC 1.1.1.95
   NADH + 2-Oxoglutarate + H+ => NAD + 2-Hydroxyglutarate  (cytosol)

90. 2-oxobutanoate:ferredoxin 2-oxidoreductase (CoA-propionylating), EC 1.2.7.1, 1.2.7.2
   CoA + 2-Oxobutyrate + Oxidizedferredoxin <=> CO2 + H+ + Propionyl-CoA + Reducedferredoxin  (cytosol)

91. 3-(indol-3-yl)pyruvate:ferredoxin oxidoreductase, EC 1.2.7.8
   CO2 + H+ + S-2-(Indol-3-yl)acetyl-CoA + Reducedferredoxin => CoA + Indolepyruvate + Oxidizedferredoxin  (cytosol)

92. PDH2, EC 1.2.7.1
   CoA + Pyruvate + FMN + H+ => CO2 + Acetyl-CoA + FMNH2  (cytosol)

93. TMDSf, EC 2.1.1.45
   5-10-Methylenetetrahydrofolate + dUMP + FMNH2 <=> FMN + Tetrahydrofolate + dTMP  (cytosol)

94. 5,6,7,8-Tetrahydrofolate:NAD+ oxidoreductase, EC 1.5.1.3
   NAD + Tetrahydrofolate => NADH + 3 H+ + Folate  (cytosol)

95. 5,6,7,8-Tetrahydrofolate:NADP+ oxidoreductase, EC 1.5.1.3
   NADP + Tetrahydrofolate => NADPH + 3 H+ + Folate  (cytosol)

96. rxn90004, EC 2.7.1.40
   Pyruvate + dCTP <=> Phosphoenolpyruvate + dCDP  (cytosol)

97. UTP:pyruvate O2-phosphotransferase, EC 2.7.1.40
   UDP + Phosphoenolpyruvate => Pyruvate + UTP  (cytosol)

98. rxn90005, EC 2.7.1.40
   Pyruvate + TTP <=> Phosphoenolpyruvate + dTDP  (cytosol)

99. ITP:pyruvate O2-phosphotransferase, EC 2.7.1.40
   Phosphoenolpyruvate + IDP => Pyruvate + ITP  (cytosol)

100. ITP:D-fructose-6-phosphate 1-phosphotransferase, EC 2.7.1.11
   ITP + D-fructose-6-phosphate => IDP + D-fructose-1,6-bisphosphate  (cytosol)

101. adentylate kinase (ITP), EC 2.7.4.3
   AMP + ITP <=> ADP + IDP  (cytosol)

102. ITP:Sedoheptulose 7-phosphate 1-phosphotransferase, EC 2.7.1.11
   ITP + Sedoheptulose7-phosphate => IDP + Sedoheptulose 1,7-bisphosphate  (cytosol)

103. UTP:D-fructose-6-phosphate 1-phosphotransferase, EC 2.7.1.11
   UTP + D-fructose-6-phosphate => UDP + D-fructose-1,6-bisphosphate  (cytosol)

104. UTP:Sedoheptulose 7-phosphate 1-phosphotransferase, EC 2.7.1.11
   UTP + Sedoheptulose7-phosphate => UDP + Sedoheptulose 1,7-bisphosphate  (cytosol)

105. UDP-N-acetylglucosamine diphosphorylase, EC 2.7.7.23
   UTP + N-Acetyl-D-glucosamine1-phosphate <=> PPi + UDP-N-acetyl-D-galactosamine  (cytosol)

106. UDP-N-acetyl-D-galactosamine pyrophosphohydrolase (periplasm), EC 3.6.1.45
   H2O + UDP-N-acetyl-D-galactosamine => UMP + N-Acetyl-D-galactosamine 1-phosphate  (cytosol)

107. UDPMurAc(oyl-L-Ala-D-gamma-Glu-L-Lys-D-Ala-D-Ala):undecaprenyl-, EC 2.7.8.13
   Undecaprenylphosphate + UDP-N-acetylmuramoyl-L-alanyl-D-glutamyl-L-lysyl-D-alanyl-D-alanine <=> UMP + N-acetylmuramoyl-L-alanyl-D-glutamyl-L-lysyl-D-alanyl-D-alanine-diphosphoundecaprenol  (cytosol)

108. UDP-N-acetylglucosamine-N-acetylmuramyl-(pentapeptide)pyrophosphoryl-undecaprenol N-acetylglucosamine transferase, EC 2.4.1.227
   UDP-N-acetylglucosamine + N-acetylmuramoyl-L-alanyl-D-glutamyl-L-lysyl-D-alanyl-D-alanine-diphosphoundecaprenol <=> UDP + Undecaprenyl-diphospho-N-acetylmuramoyl-(N-acetylglucosamine)-L-alanyl-D-glutamyl-L-lysyl-D-alanyl-D-alanine  (cytosol)

109. Undecaprenyl-diphospho-N-acetylmuramoyl-(N-acetylglucosamine)-, EC 6.3.1.2
   ATP + NH3 + Undecaprenyl-diphospho-N-acetylmuramoyl-(N-acetylglucosamine)-L-alanyl-D-glutamyl-L-lysyl-D-alanyl-D-alanine => ADP + Phosphate + H+ + Undecaprenyl-diphospho-N-acetylmuramoyl-(N-acetylglucosamine)-L-alanyl-D-glutaminyl-L-lysyl-D-alanyl-D-alanine  (cytosol)

110. L-Alanyl-tRNA:UDP-N-acetylmuramoyl-L-alanyl-D-glutamyl-L-lysyl-D-, EC 2.3.2.10
   Undecaprenyl-diphospho-N-acetylmuramoyl-(N-acetylglucosamine)-L-alanyl-D-glutaminyl-L-lysyl-D-alanyl-D-alanine + 5 Glycyl-tRNA(Gly) => 5 H+ + Undecaprenyl-diphospho-N-acetylmuramoyl-(N-acetylglucosamine)-L- alanyl-D-glutaminyl-L-lysyl-(glycyl)5-D-alanyl-D-alanine + 5 tRNA(Gly)  (cytosol)

111. L-Alanyl-tRNA:UDP-N-acetylmuramoyl-L-alanyl-D-glutamyl-L-lysyl-D-, EC 2.3.2.10
   4 H+ + Undecaprenyl-diphospho-N-acetylmuramoyl-(N-acetylglucosamine)-L- alanyl-D-isoglutaminyl-L-lysyl-(glycyl)5-D-alanyl-D-alanine + 5 tRNA(Gly) => Undecaprenyl-diphospho-N-acetylmuramoyl-(N-acetylglucosamine)-L-alanyl-D-isoglutaminyl-L-lysyl-D-alanyl-D-alanine + 5 Glycyl-tRNA(Gly)  (cytosol)

112. L-Alanyl-tRNA:UDP-N-acetylmuramoyl-L-alanyl-D-glutamyl-L-lysyl-D-, EC 2.3.2.10
   Undecaprenyl-diphospho-N-acetylmuramoyl-(N-acetylglucosamine)-L-alanyl-D-glutaminyl-meso-2,6-diaminopimeloyl-D-alanyl-D-alanine + 5 Glycyl-tRNA(Gly) => 5 H+ + Undecaprenyl-diphospho-N-acetylmuramoyl-(N-acetylglucosamine)-L- alanyl-D-glutaminyl-meso-2,6-diaminopimeloyl-(glycyl)5-D-alanyl-D- alanine + 5 tRNA(Gly)  (cytosol)

113. N-acetyl-D-galactosamine 1-phosphatase (periplasm), EC 3.1.3.10
   H2O + N-Acetyl-D-galactosamine 1-phosphate => Phosphate + H+ + N-Acetyl-D-chondrosamine  (cytosol)

114. CTP:Sedoheptulose 7-phosphate 1-phosphotransferase, EC 2.7.1.11
   CTP + Sedoheptulose7-phosphate => CDP + Sedoheptulose 1,7-bisphosphate  (cytosol)

115. CDP-diacylglycerol synthetase (n-C12:0), EC 2.7.7.41
   CTP + 1,2-didodecanoyl-sn-glycerol 3-phosphate <=> PPi + CDP-1,2-didodecanoylglycerol  (cytosol)

116. Phosphatidylserine syntase (n-C12:0), EC 2.7.8.8
   L-Serine + CDP-1,2-didodecanoylglycerol => CMP + H+ + phosphatidylserine didodecanoyl  (cytosol)

117. Phosphatidylserine decarboxylase (n-C12:0), EC 4.1.1.65
   2 H+ + phosphatidylserine didodecanoyl <=> CO2 + phosphatidylethanolamine didodecanoyl  (cytosol)

118. CDP-diacylglycerol synthetase (n-C14:0), EC 2.7.7.41
   CTP + 1,2-ditetradecanoyl-sn-glycerol 3-phosphate <=> PPi + CDP-1,2-ditetradecanoylglycerol  (cytosol)

119. Phosphatidylserine syntase (n-C14:0), EC 2.7.8.8
   L-Serine + CDP-1,2-ditetradecanoylglycerol => CMP + H+ + phosphatidylserine ditetradecanoyl  (cytosol)

120. Phosphatidylserine decarboxylase (n-C14:0), EC 4.1.1.65
   2 H+ + phosphatidylserine ditetradecanoyl <=> CO2 + phosphatidylethanolamine ditetradecanoyl  (cytosol)

121. CDP-diacylglycerol synthetase (n-C14:1), EC 2.7.7.41
   CTP + 1,2-ditetradec-7-enoyl-sn-glycerol 3-phosphate <=> PPi + CDP-1,2-ditetradec-7-enoylglycerol  (cytosol)

122. Phosphatidylserine syntase (n-C14:1), EC 2.7.8.8
   L-Serine + CDP-1,2-ditetradec-7-enoylglycerol => CMP + H+ + phosphatidylserine ditetradec-7-enoyl  (cytosol)

123. Phosphatidylserine decarboxylase (n-C14:1), EC 4.1.1.65
   2 H+ + phosphatidylserine ditetradec-7-enoyl <=> CO2 + phosphatidylethanolamine ditetradec-7-enoyl  (cytosol)

124. CDP-diacylglycerol synthetase (n-C16:0), EC 2.7.7.41
   CTP + 1,2-dihexadecanoyl-sn-glycerol 3-phosphate <=> PPi + CDP-1,2-dihexadecanoylglycerol  (cytosol)

125. Phosphatidylserine syntase (n-C16:0), EC 2.7.8.8
   L-Serine + CDP-1,2-dihexadecanoylglycerol => CMP + H+ + phosphatidylserine dihexadecanoyl  (cytosol)

126. Phosphatidylserine decarboxylase (n-C16:0), EC 4.1.1.65
   2 H+ + phosphatidylserine dihexadecanoyl <=> CO2 + phosphatidylethanolamine dihexadecanoyl  (cytosol)

127. CDP-diacylglycerol synthetase (n-C16:1), EC 2.7.7.41
   CTP + 1,2-dihexadec-9-enoyl-sn-glycerol 3-phosphate <=> PPi + CDP-1,2-dihexadec-9-enoylglycerol  (cytosol)

128. Phosphatidylserine syntase (n-C16:1), EC 2.7.8.8
   L-Serine + CDP-1,2-dihexadec-9-enoylglycerol => CMP + H+ + phosphatidylserine dihexadec-9-enoyl  (cytosol)

129. Phosphatidylserine decarboxylase (n-C16:1), EC 4.1.1.65
   2 H+ + phosphatidylserine dihexadec-9-enoyl <=> CO2 + phosphatidylethanolamine dihexadec-9enoyl  (cytosol)

130. CDP-diacylglycerol synthetase (n-C18:1), EC 2.7.7.41
   CTP + 1,2-dioctadec-11-enoyl-sn-glycerol 3-phosphate <=> PPi + CDP-1,2-dioctadec-11-enoylglycerol  (cytosol)

131. Phosphatidylserine syntase (n-C18:1), EC 2.7.8.8
   L-Serine + CDP-1,2-dioctadec-11-enoylglycerol => CMP + H+ + phosphatidylserine dioctadec-11-enoyl  (cytosol)

132. Phosphatidylserine decarboxylase (n-C18:1), EC 4.1.1.65
   2 H+ + phosphatidylserine dioctadec-11-enoyl <=> CO2 + phosphatidylethanolamine dioctadec-11-enoyl  (cytosol)

133. ribonucleoside-triphosphate reductase (CTP) (flavodoxin)
   CTP + flavodoxin (reduced) <=> H2O + dCTP + flavodoxin (oxidized)  (cytosol)

134. flavodoxin reductase (NADPH), EC 1.18.1.2
   NADPH + H+ + flavodoxin (oxidized) <=> NADP + flavodoxin (reduced)  (cytosol)

135. ribonucleoside-triphosphate reductase (ATP) (flavodoxin)
   ATP + flavodoxin (reduced) <=> H2O + dATP + flavodoxin (oxidized)  (cytosol)

136. rxn90003, EC 2.7.2.3
   H+ + dATP + 3-Phosphoglycerate <=> dADP + 1,3-Bisphospho-D-glycerate  (cytosol)

137. rxn90002, EC 2.7.2.3
   H+ + 3-Phosphoglycerate + dGTP <=> 1,3-Bisphospho-D-glycerate + dGDP  (cytosol)

138. phosphopantothenate-cysteine ligase, EC 6.3.2.5
   CTP + L-Cysteine + 4-phosphopantothenate => Phosphate + H+ + CDP + (R)-4'-Phosphopantothenoyl-L-cysteine  (cytosol)

139. D-Mannose-6-phosphate ketol-isomerase, EC 5.3.1.8
   D-mannose-6-phosphate <=> D-fructose-6-phosphate  (cytosol)

140. Glycerophosphodiester glycerophosphohydrolase, EC 3.1.4.46
   H2O + Glycerophosphodiester => Alcohol + Glycerol-3-phosphate  (cytosol)

141. thiol-containing-reductant:hydroperoxide oxidoreductase, EC 1.11.1.15
   H2O + Alcohol + R-S-S-R => 2 RSH + ROOH  (cytosol)

142. thiol-containing-reductant:hydroperoxide oxidoreductase, EC 1.11.1.15
   2 RSH + ROOH <=> H2O + ROH + R-S-S-R  (cytosol)

143. glycerol-3-phosphate acyltransferase (C12:0), EC 2.3.1.15
   Glycerol-3-phosphate + Dodecanoyl-ACP => ACP + 1-dodecanoyl-sn-glycerol 3-phosphate  (cytosol)

144. 1-tetradec-7-enoyl-sn-glycerol 3-phosphate O-acyltransferase (n-C14:1), EC 2.3.1.51
   Tetradecenoyl-ACP + 1-tetradec-7-enoyl-sn-glycerol 3-phosphate <=> ACP + 1,2-ditetradec-7-enoyl-sn-glycerol 3-phosphate  (cytosol)

145. 1-octadec-7-enoyl-sn-glycerol 3-phosphate O-acyltransferase (n-C18:1), EC 2.3.1.51
   Octadecenoyl-ACP + 1-octadec-11-enoyl-sn-glycerol 3-phosphate <=> ACP + 1,2-dioctadec-11-enoyl-sn-glycerol 3-phosphate  (cytosol)

146. glycerol-3-phosphate acyltransferase (C14:1), EC 2.3.1.15
   Glycerol-3-phosphate + Tetradecenoyl-ACP <=> ACP + 1-tetradec-7-enoyl-sn-glycerol 3-phosphate  (cytosol)

147. glycerol-3-phosphate acyltransferase (C18:1), EC 2.3.1.15
   Glycerol-3-phosphate + Octadecenoyl-ACP <=> ACP + 1-octadec-11-enoyl-sn-glycerol 3-phosphate  (cytosol)

148. b-ketoacyl synthetase (Iso-C13:0), EC 2.3.1.41
   6 NADPH + 9 H+ + 3 Malonyl-acyl-carrierprotein- + Iso-C7:0 ACP <=> 3 H2O + 6 NADP + 3 CO2 + 3 ACP + Iso-C13:0 ACP  (cytosol)

149. b-ketoacyl synthetase (Iso-C14:0), EC 2.3.1.41
   8 NADPH + 12 H+ + 4 Malonyl-acyl-carrierprotein- + Iso-C6:0 ACP <=> 4 H2O + 8 NADP + 4 CO2 + 4 ACP + Iso-C14:0 ACP  (cytosol)

150. b-ketoacyl synthetase (Iso-C15:0), EC 2.3.1.41
   8 NADPH + 12 H+ + 4 Malonyl-acyl-carrierprotein- + Iso-C7:0 ACP <=> 4 H2O + 8 NADP + 4 CO2 + 4 ACP + iso-C15:0 ACP  (cytosol)

151. b-ketoacyl synthetase (C15:0), EC 2.3.1.41
   10 NADPH + 15 H+ + 5 Malonyl-acyl-carrierprotein- + Fatty Acid (n-C5:0 ACP) <=> 5 H2O + 10 NADP + 5 CO2 + 5 ACP + pentadecanoyl-ACP (n-C15:0ACP)  (cytosol)

152. b-ketoacyl synthetase (Iso-C16:0), EC 2.3.1.41
   10 NADPH + 15 H+ + 5 Malonyl-acyl-carrierprotein- + Iso-C6:0 ACP <=> 5 H2O + 10 NADP + 5 CO2 + 5 ACP + Iso-C16:0 ACP  (cytosol)

153. b-ketoacyl synthetase (Iso-C17:0), EC 2.3.1.41
   10 NADPH + 15 H+ + 5 Malonyl-acyl-carrierprotein- + Iso-C7:0 ACP <=> 5 H2O + 10 NADP + 5 CO2 + 5 ACP + Iso-C17:0 ACP  (cytosol)

154. b-ketoacyl synthetase (C17:0), EC 2.3.1.41
   12 NADPH + 18 H+ + 6 Malonyl-acyl-carrierprotein- + Fatty Acid (n-C5:0 ACP) <=> 6 H2O + 12 NADP + 6 CO2 + 6 ACP + heptadecanoyl-ACP (n-C17:0ACP)  (cytosol)

155. Lysophospholipase L1 (2-acylglycerophosphotidate, n-C18:1) (periplasm), EC 3.1.1.5
   H2O + 1-octadec-11-enoyl-sn-glycerol 3-phosphate => H+ + Glycerol-3-phosphate + octadecenoate  (cytosol)

156. glycerol-3-phosphate acyltransferase (C14:0), EC 2.3.1.15
   Glycerol-3-phosphate + Myristoyl-ACP => ACP + 1-tetradecanoyl-sn-glycerol 3-phosphate  (cytosol)

157. 1-tetradecanoyl-sn-glycerol 3-phosphate O-acyltransferase (n-C14:0), EC 2.3.1.51
   Myristoyl-ACP + 1-tetradecanoyl-sn-glycerol 3-phosphate => ACP + 1,2-ditetradecanoyl-sn-glycerol 3-phosphate  (cytosol)

158. Lysophospholipase L1 (2-acylglycerophosphotidate, n-C14:0) (periplasm), EC 3.1.1.5
   H2O + 1-tetradecanoyl-sn-glycerol 3-phosphate => H+ + Glycerol-3-phosphate + Myristic acid  (cytosol)

159. glycerol-3-phosphate acyltransferase (C16:0), EC 2.3.1.15
   Glycerol-3-phosphate + Palmitoyl-ACP => ACP + 1-hexadecanoyl-sn-glycerol 3-phosphate  (cytosol)